7-cyano-7-deazaguanine biosynthesis in Streptomyces paradoxus

Class: Purine metabolism. Proteins placed by automatic annotation (unreviewed entries).

Member: 6-carboxytetrahydropterin synthase (EC 4.1.2.50). Genes: HNR57_000473 (A0A7W9T5Y7)
  7,8-dihydroneopterin 3'-triphosphate + H2O = 6-carboxy-5,6,7,8-tetrahydropterin + triphosphate + acetaldehyde + 2 H(+) [RHEA:27966]
